Organism: Cenchrus purpureus
Source: MapMan bin assignment (PLAZA 5.0)

Genes assigned to this bin (2):
- GWHGAORA029610
- GWHGAORA056910

MapMan bin: RNA biosynthesis > transcriptional regulation > Homeobox  transcription factor superfamily > transcription factor (PINTOX)
Identifier: 15.5.3.10
Parent bin: RNA biosynthesis > transcriptional regulation > Homeobox  transcription factor superfamily
